Transport, Inner Membrane in Desulfotomaculum nigrificans CO 1 SRB
Subsystem of EMBL GEMs Desulfotomaculum nigrificans CO 1 SRB, a genome-scale metabolic model of Desulfotomaculum nigrificans CO 1 SRB. It holds 75 reactions and 27 genes.
The model file names no subsystems; reactions are grouped by the subsystem or pathway that their identifiers have in BiGG, VMH, KEGG or MetaCyc, so a group may be only a fragment of its pathway.

1. 1,2 diacylglycerol transport via flipping (periplasm to cytoplasm, n-C12:0) (12DGR120tipp)
   1,2-Diacyl-sn-glycerol (didodecanoyl, n-C12:0) [periplasm] → 1,2-Diacyl-sn-glycerol (didodecanoyl, n-C12:0) [cytosol]

2. 2-Acyl-sn-glycero-3-phosphoethanolamine (n-C14:1) transporter via facilitated diffusion (periplasm) (2AGPE141tipp)
   2-Acyl-sn-glycero-3-phosphoethanolamine (n-C14:1) [periplasm] → 2-Acyl-sn-glycero-3-phosphoethanolamine (n-C14:1) [cytosol]

3. 2-Acyl-sn-glycero-3-phosphoglycerol (n-C14:0) transporter via facilitated diffusion (periplasm) (2AGPG140tipp)
   2-Acyl-sn-glycero-3-phosphoglycerol (n-C14:0) [periplasm] → 2-Acyl-sn-glycero-3-phosphoglycerol (n-C14:0) [cytosol]

4. 2-Acyl-sn-glycero-3-phosphoglycerol (n-C14:1) transporter via facilitated diffusion (periplasm) (2AGPG141tipp)
   2-Acyl-sn-glycero-3-phosphoglycerol (n-C14:1) [periplasm] → 2-Acyl-sn-glycero-3-phosphoglycerol (n-C14:1) [cytosol]

5. 2-Acyl-sn-glycero-3-phosphoglycerol (n-C16:1) transporter via facilitated diffusion (periplasm) (2AGPG161tipp)
   2-Acyl-sn-glycero-3-phosphoglycerol (n-C16:1) [periplasm] → 2-Acyl-sn-glycero-3-phosphoglycerol (n-C16:1) [cytosol]

6. H+/Isovalerate symport (periplasm) (3MBt2pp)
   H+ [periplasm] + 3-Methylbutanoic acid [periplasm] → H+ [cytosol] + 3-Methylbutanoic acid [cytosol]

7. Na+/Acetate symport (periplasm) (ACt4pp)
   Acetate [periplasm] + Sodium [periplasm] ⇌ Acetate [cytosol] + Sodium [cytosol]
   Genes: WP_013809662.1

8. Adenine transport via proton symport (reversible) (periplasm) (ADEt2rpp)
   Adenine [periplasm] + H+ [periplasm] ⇌ Adenine [cytosol] + H+ [cytosol]
   Genes: WP_013810358.1

9. D-alanyl-D-alanine (DalaDala) transport via ABC system (periplasm) (ALAALAabcpp)
   ATP [cytosol] + H2O [cytosol] + D-Alanyl-D-alanine [periplasm] → ADP [cytosol] + D-Alanyl-D-alanine [cytosol] + H+ [cytosol] + Phosphate [cytosol]

10. L-arginine transport via ABC system (periplasm) (ARGabcpp), EC 3.6.3.21
   ATP [cytosol] + H2O [cytosol] + L-Arginine [periplasm] → ADP [cytosol] + L-Arginine [cytosol] + H+ [cytosol] + Phosphate [cytosol]
   Genes: WP_003540169.1 and WP_013810656.1

11. Arsenite transporter via sodium antiport (periplasm) (ASO3t4pp)
   Arsenite [cytosol] + Sodium [periplasm] → Sodium [cytosol] + Arsenite [periplasm]
   Genes: WP_013809967.1

12. Benzoate transport in via proton symport (periplasm) (BZt1pp)
   H+ [periplasm] + Benzoate [periplasm] → H+ [cytosol] + Benzoate [cytosol]
   Genes: WP_013809943.1

13. CO2 transporter via diffusion (periplasm) (CO2tpp)
   CO2 [periplasm] ⇌ CO2 [cytosol]
   Genes: none (spontaneous)

14. P-cresol transport out via proton antiport (periplasm) (CRESt2ipp)
   P-Cresol [cytosol] + H+ [periplasm] → H+ [cytosol] + P-Cresol [periplasm]

15. D-lactate transport via proton symport (periplasm) (D_LACt2pp)
   H+ [periplasm] + D-Lactate [periplasm] ⇌ H+ [cytosol] + D-Lactate [cytosol]
   Genes: WP_013810263.1

16. Ethanol reversible transport via diffusion (periplasm) (ETOHtrpp)
   Ethanol [periplasm] ⇌ Ethanol [cytosol]
   Genes: none (spontaneous)

17. Formaldehyde transport via diffusion (periplasm) (FALDtpp)
   Formaldehyde [periplasm] ⇌ Formaldehyde [cytosol]
   Genes: none (spontaneous)

18. Iron (II) transport via ABC system (GTP) (periplasm) (FE2Gabcpp)
   GTP [cytosol] + H2O [cytosol] + Fe2+ [periplasm] → Fe2+ [cytosol] + GDP [cytosol] + H+ [cytosol] + Phosphate [cytosol]
   Genes: WP_013810699.1

19. Iron (III) transport via ABC system (GTP) (periplasm) (FE3Gabcpp)
   GTP [cytosol] + H2O [cytosol] + Fe3+ [periplasm] → Fe3+ [cytosol] + GDP [cytosol] + H+ [cytosol] + Phosphate [cytosol]
   Genes: WP_013810699.1

20. D-gluconate transport via proton symport, reversible (periplasm) (GLCNt2rpp)
   D-Gluconate [periplasm] + H+ [periplasm] ⇌ D-Gluconate [cytosol] + H+ [cytosol]
   Genes: WP_013809838.1

21. Sn-Glycerol 3-phosphate transport via ABC system (periplasm) (GLYC3Pabcpp), EC 3.6.3.20
   ATP [cytosol] + H2O [cytosol] + Glycerol 3-phosphate [periplasm] → ADP [cytosol] + Glycerol 3-phosphate [cytosol] + H+ [cytosol] + Phosphate [cytosol]

22. Glycolate transport via proton symport, reversible (periplasm) (GLYCLTt2rpp)
   Glycolate [periplasm] + H+ [periplasm] ⇌ Glycolate [cytosol] + H+ [cytosol]
   Genes: WP_013810263.1

23. Glycolate transport via sodium symport (periplasm) (GLYCLTt4pp)
   Glycolate [periplasm] + Sodium [periplasm] → Glycolate [cytosol] + Sodium [cytosol]
   Genes: WP_013809662.1

24. Glycerol transport via channel (periplasm) (GLYCtpp)
   Glycerol [cytosol] ⇌ Glycerol [periplasm]
   Genes: none (spontaneous)

25. Guanine transport via diffusion (periplasm) (GUAtpp)
   Guanine [periplasm] ⇌ Guanine [cytosol]

26. H2O transport via diffusion (periplasm) (H2Otpp)
   H2O [periplasm] ⇌ H2O [cytosol]
   Genes: none (spontaneous)

27. H2s transport (periplasm) (H2St1pp)
   Hydrogen sulfide [cytosol] → Hydrogen sulfide [periplasm]
   Genes: none (spontaneous)

28. Hydrogen transport diffusion (periplasm) (H2tpp)
   H2 [periplasm] ⇌ H2 [cytosol]
   Genes: none (spontaneous)

29. Hexanoate transport via proton symport, reversible (periplasm) (HEXt2rpp)
   H+ [periplasm] + Hexanoate (n-C6:0) [periplasm] ⇌ H+ [cytosol] + Hexanoate (n-C6:0) [cytosol]

30. L-histidine transport via ABC system (periplasm) (HISabcpp), EC 3.6.3.21
   ATP [cytosol] + H2O [cytosol] + L-Histidine [periplasm] → ADP [cytosol] + H+ [cytosol] + L-Histidine [cytosol] + Phosphate [cytosol]
   Genes: WP_003540169.1 and WP_013810656.1

31. L-lactate reversible transport via proton symport (periplasm) (L_LACt2rpp)
   H+ [periplasm] + L-Lactate [periplasm] ⇌ H+ [cytosol] + L-Lactate [cytosol]
   Genes: WP_013810263.1

32. L-lysine transport via ABC system (periplasm) (LYSabcpp), EC 3.6.3.21
   ATP [cytosol] + H2O [cytosol] + L-Lysine [periplasm] → ADP [cytosol] + H+ [cytosol] + L-Lysine [cytosol] + Phosphate [cytosol]
   Genes: WP_003540169.1 and WP_013810656.1

33. Methanol reversible transport via diffusion (periplasm) (MEOHtrpp)
   Methanol [periplasm] ⇌ Methanol [cytosol]
   Genes: none (spontaneous)

34. Nitrate transport in via proton symport (periplasm) (NO3t2pp)
   H+ [periplasm] + Nitrate [periplasm] → H+ [cytosol] + Nitrate [cytosol]

35. Phosphatidate transport via ABC system (n-C12:0, periplasm) (PA120abcpp)
   ATP [cytosol] + H2O [cytosol] + 1,2-didodecanoyl-sn-glycerol 3-phosphate [cytosol] → ADP [cytosol] + H+ [cytosol] + Phosphate [cytosol] + 1,2-didodecanoyl-sn-glycerol 3-phosphate [periplasm]
   Genes: WP_013809592.1 or WP_013809593.1

36. Phosphatidate transport via ABC system (n-C14:0, periplasm) (PA140abcpp)
   ATP [cytosol] + H2O [cytosol] + 1,2-ditetradecanoyl-sn-glycerol 3-phosphate [cytosol] → ADP [cytosol] + H+ [cytosol] + Phosphate [cytosol] + 1,2-ditetradecanoyl-sn-glycerol 3-phosphate [periplasm]
   Genes: WP_013809592.1 or WP_013809593.1

37. Phosphatidate transport via ABC system (n-C14:1, periplasm) (PA141abcpp)
   ATP [cytosol] + H2O [cytosol] + 1,2-ditetradec-7-enoyl-sn-glycerol 3-phosphate [cytosol] → ADP [cytosol] + H+ [cytosol] + Phosphate [cytosol] + 1,2-ditetradec-7-enoyl-sn-glycerol 3-phosphate [periplasm]
   Genes: WP_013809592.1 or WP_013809593.1

38. Phosphatidate transport via ABC system (n-C16:0, periplasm) (PA160abcpp)
   ATP [cytosol] + H2O [cytosol] + 1,2-dihexadecanoyl-sn-glycerol 3-phosphate [cytosol] → ADP [cytosol] + H+ [cytosol] + Phosphate [cytosol] + 1,2-dihexadecanoyl-sn-glycerol 3-phosphate [periplasm]
   Genes: WP_013809592.1 or WP_013809593.1

39. Phosphatidate transport via ABC system (n-C16:1, periplasm) (PA161abcpp)
   ATP [cytosol] + H2O [cytosol] + 1,2-dihexadec-9-enoyl-sn-glycerol 3-phosphate [cytosol] → ADP [cytosol] + H+ [cytosol] + Phosphate [cytosol] + 1,2-dihexadec-9-enoyl-sn-glycerol 3-phosphate [periplasm]
   Genes: WP_013809592.1 or WP_013809593.1

40. Phosphatidate transport via ABC system (n-C18:0, periplasm) (PA180abcpp)
   ATP [cytosol] + H2O [cytosol] + 1,2-dioctadecanoyl-sn-glycerol 3-phosphate [cytosol] → ADP [cytosol] + H+ [cytosol] + Phosphate [cytosol] + 1,2-dioctadecanoyl-sn-glycerol 3-phosphate [periplasm]
   Genes: WP_013809592.1 or WP_013809593.1

41. Phosphatidate transport via ABC system (n-C18:1, periplasm) (PA181abcpp)
   ATP [cytosol] + H2O [cytosol] + 1,2-dioctadec-11-enoyl-sn-glycerol 3-phosphate [cytosol] → ADP [cytosol] + H+ [cytosol] + Phosphate [cytosol] + 1,2-dioctadec-11-enoyl-sn-glycerol 3-phosphate [periplasm]
   Genes: WP_013809592.1 or WP_013809593.1

42. Phosphatidylethanolamine transport via ABC system (n-C12:0, periplasm) (PE120abcpp)
   ATP [cytosol] + H2O [cytosol] + Phosphatidylethanolamine (didodecanoyl, n-C12:0) [cytosol] → ADP [cytosol] + H+ [cytosol] + Phosphate [cytosol] + Phosphatidylethanolamine (didodecanoyl, n-C12:0) [periplasm]
   Genes: WP_013809592.1 or WP_013809593.1

43. Phosphatidylethanolamine transport via ABC system (n-C14:0, periplasm) (PE140abcpp)
   ATP [cytosol] + H2O [cytosol] + Phosphatidylethanolamine (ditetradecanoyl, n-C14:0) [cytosol] → ADP [cytosol] + H+ [cytosol] + Phosphate [cytosol] + Phosphatidylethanolamine (ditetradecanoyl, n-C14:0) [periplasm]
   Genes: WP_013809592.1 or WP_013809593.1

44. Phosphatidylethanolamine transport via ABC system (n-C14:1, periplasm) (PE141abcpp)
   ATP [cytosol] + H2O [cytosol] + Phosphatidylethanolamine (ditetradec-7-enoyl, n-C14:1) [cytosol] → ADP [cytosol] + H+ [cytosol] + Phosphate [cytosol] + Phosphatidylethanolamine (ditetradec-7-enoyl, n-C14:1) [periplasm]
   Genes: WP_013809592.1 or WP_013809593.1

45. Phosphatidylethanolamine transport via ABC system (n-C16:0, periplasm) (PE160abcpp)
   ATP [cytosol] + H2O [cytosol] + Phosphatidylethanolamine (dihexadecanoyl, n-C16:0) [cytosol] → ADP [cytosol] + H+ [cytosol] + Phosphate [cytosol] + Phosphatidylethanolamine (dihexadecanoyl, n-C16:0) [periplasm]
   Genes: WP_013809592.1 or WP_013809593.1

46. Phosphatidylethanolamine transport via ABC system (n-C16:1, periplasm) (PE161abcpp)
   ATP [cytosol] + H2O [cytosol] + Phosphatidylethanolamine (dihexadec-9enoyl, n-C16:1) [cytosol] → ADP [cytosol] + H+ [cytosol] + Phosphate [cytosol] + Phosphatidylethanolamine (dihexadec-9enoyl, n-C16:1) [periplasm]
   Genes: WP_013809592.1 or WP_013809593.1

47. Phosphatidylethanolamine transport via ABC system (n-C18:0, periplasm) (PE180abcpp)
   ATP [cytosol] + H2O [cytosol] + Phosphatidylethanolamine (dioctadecanoyl, n-C18:0) [cytosol] → ADP [cytosol] + H+ [cytosol] + Phosphate [cytosol] + Phosphatidylethanolamine (dioctadecanoyl, n-C18:0) [periplasm]
   Genes: WP_013809592.1 or WP_013809593.1

48. Phosphatidylethanolamine transport via ABC system (n-C18:1, periplasm) (PE181abcpp)
   ATP [cytosol] + H2O [cytosol] + Phosphatidylethanolamine (dioctadec-11-enoyl, n-C18:1) [cytosol] → ADP [cytosol] + H+ [cytosol] + Phosphate [cytosol] + Phosphatidylethanolamine (dioctadec-11-enoyl, n-C18:1) [periplasm]
   Genes: WP_013809592.1 or WP_013809593.1

49. Phosphatidylglycerol transport via ABC system (n-C12:0, periplasm) (PG120abcpp)
   ATP [cytosol] + H2O [cytosol] + Phosphatidylglycerol (didodecanoyl, n-C12:0) [cytosol] → ADP [cytosol] + H+ [cytosol] + Phosphate [cytosol] + Phosphatidylglycerol (didodecanoyl, n-C12:0) [periplasm]
   Genes: WP_013809592.1 or WP_013809593.1

50. Phosphatidylglycerol transport via ABC system (n-C14:0, periplasm) (PG140abcpp)
   ATP [cytosol] + H2O [cytosol] + Phosphatidylglycerol (ditetradecanoyl, n-C14:0) [cytosol] → ADP [cytosol] + H+ [cytosol] + Phosphate [cytosol] + Phosphatidylglycerol (ditetradecanoyl, n-C14:0) [periplasm]
   Genes: WP_013809592.1 or WP_013809593.1

51. Phosphatidylglycerol transport via ABC system (n-C14:1, periplasm) (PG141abcpp)
   ATP [cytosol] + H2O [cytosol] + Phosphatidylglycerol (ditetradec-7-enoyl, n-C14:1) [cytosol] → ADP [cytosol] + H+ [cytosol] + Phosphate [cytosol] + Phosphatidylglycerol (ditetradec-7-enoyl, n-C14:1) [periplasm]
   Genes: WP_013809592.1 or WP_013809593.1

52. Phosphatidylglycerol transport via ABC system (n-C16:0, periplasm) (PG160abcpp)
   ATP [cytosol] + H2O [cytosol] + Phosphatidylglycerol (dihexadecanoyl, n-C16:0) [cytosol] → ADP [cytosol] + H+ [cytosol] + Phosphate [cytosol] + Phosphatidylglycerol (dihexadecanoyl, n-C16:0) [periplasm]
   Genes: WP_013809592.1 or WP_013809593.1

53. Phosphatidylglycerol transport via ABC system (n-C16:1, periplasm) (PG161abcpp)
   ATP [cytosol] + H2O [cytosol] + Phosphatidylglycerol (dihexadec-9-enoyl, n-C16:1) [cytosol] → ADP [cytosol] + H+ [cytosol] + Phosphate [cytosol] + Phosphatidylglycerol (dihexadec-9-enoyl, n-C16:1) [periplasm]
   Genes: WP_013809592.1 or WP_013809593.1

54. Phosphatidylglycerol transport via ABC system (n-C18:0, periplasm) (PG180abcpp)
   ATP [cytosol] + H2O [cytosol] + Phosphatidylglycerol (dioctadecanoyl, n-C18:0) [cytosol] → ADP [cytosol] + H+ [cytosol] + Phosphate [cytosol] + Phosphatidylglycerol (dioctadecanoyl, n-C18:0) [periplasm]
   Genes: WP_013809592.1 or WP_013809593.1

55. Phosphatidylglycerol transport via ABC system (n-C18:1, periplasm) (PG181abcpp)
   ATP [cytosol] + H2O [cytosol] + Phosphatidylglycerol (dioctadec-11-enoyl, n-C18:1) [cytosol] → ADP [cytosol] + H+ [cytosol] + Phosphate [cytosol] + Phosphatidylglycerol (dioctadec-11-enoyl, n-C18:1) [periplasm]
   Genes: WP_013809592.1 or WP_013809593.1

56. Phosphatidylglycerophosphate transport via ABC system (n-C14:0, periplasm) (PGP140abcpp)
   ATP [cytosol] + H2O [cytosol] + Phosphatidylglycerophosphate (ditetradecanoyl, n-C14:0) [cytosol] → ADP [cytosol] + H+ [cytosol] + Phosphate [cytosol] + Phosphatidylglycerophosphate (ditetradecanoyl, n-C14:0) [periplasm]
   Genes: WP_013809592.1 or WP_013809593.1

57. Phosphatidylglycerophosphate transport via ABC system (n-C16:0, periplasm) (PGP160abcpp)
   ATP [cytosol] + H2O [cytosol] + Phosphatidylglycerophosphate (dihexadecanoyl, n-C16:0) [cytosol] → ADP [cytosol] + H+ [cytosol] + Phosphate [cytosol] + Phosphatidylglycerophosphate (dihexadecanoyl, n-C16:0) [periplasm]
   Genes: WP_013809592.1 or WP_013809593.1

58. Phosphatidylglycerophosphate transport via ABC system (n-C16:1, periplasm) (PGP161abcpp)
   ATP [cytosol] + H2O [cytosol] + Phosphatidylglycerophosphate (dihexadec-9-enoyl, n-C16:1) [cytosol] → ADP [cytosol] + H+ [cytosol] + Phosphate [cytosol] + Phosphatidylglycerophosphate (dihexadec-9-enoyl, n-C16:1) [periplasm]
   Genes: WP_013809592.1 or WP_013809593.1

59. Phosphatidylglycerophosphate transport via ABC system (n-C18:0, periplasm) (PGP180abcpp)
   ATP [cytosol] + H2O [cytosol] + Phosphatidylglycerophosphate (dioctadecanoyl, n-C18:0) [cytosol] → ADP [cytosol] + H+ [cytosol] + Phosphate [cytosol] + Phosphatidylglycerophosphate (dioctadecanoyl, n-C18:0) [periplasm]
   Genes: WP_013809592.1 or WP_013809593.1

60. Phosphatidylglycerophosphate transport via ABC system (n-C18:1, periplasm) (PGP181abcpp)
   ATP [cytosol] + H2O [cytosol] + Phosphatidylglycerophosphate (dioctadec-11-enoyl, n-C18:1) [cytosol] → ADP [cytosol] + H+ [cytosol] + Phosphate [cytosol] + Phosphatidylglycerophosphate (dioctadec-11-enoyl, n-C18:1) [periplasm]
   Genes: WP_013809592.1 or WP_013809593.1

61. Protoheme transport via ABC system (periplasm) (PHEMEabcpp), EC 3.6.3.41
   ATP [cytosol] + H2O [cytosol] + Protoheme [cytosol] → ADP [cytosol] + H+ [cytosol] + Phosphate [cytosol] + Protoheme [periplasm]
   Genes: WP_003541646.1 and WP_003541647.1 and WP_013810084.1

62. Inorganic diphosphatase (one proton translocation) (periplasm) (PPA_1pp), EC 3.6.1.1
   H2O [cytosol] + Diphosphate [cytosol] → 2 Phosphate [cytosol] + H+ [periplasm]
   Genes: WP_013810774.1

63. Na+/Propionate symporter (periplasm) (PPAt4pp)
   Sodium [periplasm] + Propionate (n-C3:0) [periplasm] → Sodium [cytosol] + Propionate (n-C3:0) [cytosol]

64. L-proline reversible transport via proton symport (periplasm) (PROt2rpp)
   H+ [periplasm] + L-Proline [periplasm] ⇌ H+ [cytosol] + L-Proline [cytosol]
   Genes: WP_013809885.1

65. Putrescine transport in via proton symport (PTRCt2pp)
   H+ [periplasm] + Putrescine [periplasm] → H+ [cytosol] + Putrescine [cytosol]
   Genes: WP_003540898.1

66. D-ribose transport via ABC system (periplasm) (RIBabcpp), EC 3.6.3.17
   ATP [cytosol] + H2O [cytosol] + D-Ribose [periplasm] → ADP [cytosol] + H+ [cytosol] + Phosphate [cytosol] + D-Ribose [cytosol]
   Genes: WP_003542238.1 and WP_003542241.1 and WP_013809772.1 and WP_013810441.1

67. Salmochelin S4 transport via ABC system periplasm (SALCHS4abcpp)
   ATP [cytosol] + H2O [cytosol] + Salmochelin-S4 [cytosol] → ADP [cytosol] + H+ [cytosol] + Phosphate [cytosol] + Salmochelin-S4 [periplasm]
   Genes: WP_013809613.1

68. UHBZ1t LPAREN pp RPAREN (UHBZ1t_pp)
   H+ [periplasm] + 4-Hydroxybenzoate [periplasm] ⇌ 4-Hydroxybenzoate [cytosol] + H+ [cytosol]

69. Uracil transport in via proton symport (periplasm) (URAt2pp)
   H+ [periplasm] + Uracil [periplasm] → H+ [cytosol] + Uracil [cytosol]
   Genes: WP_013809859.1

70. Arsenate reversible transport via symport (periplasm) (ASO4rt2rpp)
   H+ [periplasm] + Arsenate [periplasm] ⇌ Arsenate [cytosol] + H+ [cytosol]

71. Arsenate transporter via sodium antiport (periplasm) (ASO4t4pp)
   Arsenate [cytosol] + Sodium [periplasm] → Sodium [cytosol] + Arsenate [periplasm]
   Genes: WP_013809967.1

72. L-cysteine uptake via ABC system (periplasm) (CYSabcpp), EC 3.6.3.21
   ATP [cytosol] + H2O [cytosol] + L-Cysteine [periplasm] → ADP [cytosol] + L-Cysteine [cytosol] + H+ [cytosol] + Phosphate [cytosol]
   Genes: WP_003540169.1 and WP_003540173.1 and WP_013810656.1

73. L-cysteine export via facilitated transport (CYStpp)
   L-Cysteine [cytosol] → L-Cysteine [periplasm]
   Genes: WP_013809584.1 or WP_013810758.1

74. D-arabinose transport via proton symport (periplasm) (DARBt2rpp)
   H+ [periplasm] + D Arabinose [periplasm] → H+ [cytosol] + D Arabinose [cytosol]

75. D-arabinose transport via proton antiport (periplasm) (DARBt3ipp)
   H+ [periplasm] + D Arabinose [cytosol] → H+ [cytosol] + D Arabinose [periplasm]
   Genes: WP_013810442.1

Genes: WP_013809662.1, WP_013810358.1, WP_003540169.1, WP_013810656.1, WP_013809967.1, WP_013809943.1, WP_003540173.1, WP_013809584.1, WP_013810758.1, WP_013810442.1, WP_013810263.1, WP_013810699.1, WP_013809838.1, WP_013809592.1, WP_013809593.1, WP_003541646.1, WP_003541647.1, WP_013810084.1, WP_013810774.1, WP_013809885.1, WP_003540898.1, WP_003542238.1, WP_003542241.1, WP_013809772.1, WP_013810441.1, WP_013809613.1, WP_013809859.1